Flavonoid biosynthesis in Zea mays
Subsystem of Path2Models BMID000000140835, a genome-scale metabolic model of Zea mays. It holds 49 reactions and 20 genes.
The model assigns no subsystems; reactions are grouped by the KEGG pathway of their KEGG reaction, so a group may be only a fragment of its pathway. Arrows are two-way because the pipeline did not curate directions.

reaction | equation | compartment | EC | gene rule | PMID
S-Adenosyl-L-methionine:caffeoyl-CoA 3-O-methyltransferase | H(+) + S-adenosyl-L-homocysteine + feruloyl-CoA <-> S-adenosyl-L-methionine + caffeoyl-CoA | intracellular | 2.1.1.104 | 100285118 or LOC100286091 or LOC100286151 | -
Caffeoyl-CoA:quinate O-(3,4-dihydroxycinnamoyl)transferase | CoA + chlorogenate <-> caffeoyl-CoA + (-)-quinate | intracellular | 2.3.1.133, 2.3.1.99, 3.1.2.- | LOC100194386 or LOC100279386 | -
5-O-caffeoylshikimic acid:shikimate hydroxycinnamoyltransferase | CoA + caffeoylshikimate <-> caffeoyl-CoA + shikimate | intracellular | 2.3.1.133, 3.1.2.- | LOC100194386 or LOC100279386 | -
malonyl-CoA:caffeoyl-CoA malonyltransferase (cyclizing) | 3 H(+) + 3 malonyl-CoA(5-) + caffeoyl-CoA <-> 4 CoA + 3 CO(2) + 2',3,4,4',6'-pentahydroxychalcone | intracellular | 2.3.1.74 | LOC100274415 or LOC100282642 | -
dihydroflavonol,2-oxoglutarate:oxygen oxidoreductase | H(+) + Galangin + CO(2) + H2O + succinate(2-) <-> 2-oxoglutarate + dioxygen + Pinobanksin | intracellular | 1.14.11.23 | LOC100272992 | -
flavanone,2-oxoglutarate:oxygen oxidoreductase (3-hydroxylating) | CO(2) + succinate(2-) + Pinobanksin <-> 2-oxoglutarate + Pinocembrin + dioxygen | intracellular | 1.14.11.9 | LOC542712 or LOC542712 | -
flavanone lyase (decyclizing) | H(+) + Pinocembrin <-> H(+) + pinocembrin chalcone | intracellular | 5.5.1.6 | LOC100276821 | -
malonyl-CoA:cinnamoyl-CoA malonyltransferase (cyclizing) | 3 H(+) + 3 malonyl-CoA(5-) + (E)-cinnamoyl-CoA(4-) <-> 4 CoA + 3 CO(2) + pinocembrin chalcone | intracellular | 2.3.1.74 | LOC100274415 or LOC100282642 | -
flavanone,2-oxoglutarate:oxygen oxidoreductase (3-hydroxylating) | CO(2) + succinate(2-) + Garbanzol <-> liquiritigenin + 2-oxoglutarate + dioxygen | intracellular | 1.14.11.9 | LOC542712 or LOC542712 | -
flavanone lyase (decyclizing) | liquiritigenin <-> isoliquiritigenin | intracellular | 5.5.1.6 | LOC100276821 | -
malonyl-CoA:4-coumaroyl-CoA malonyltransferase (cyclizing, reducing) | 4 H(+) + 4-coumaroyl-CoA + 3 malonyl-CoA(5-) + NADPH <-> 4 CoA + 3 CO(2) + isoliquiritigenin + H2O + NADP(+) | intracellular | 2.3.1.170 | LOC100274415 or LOC100282642 | -
leucocyanidin,2-oxoglutarate:oxygen oxidoreductase | (+)-dihydrokaempferol + CO(2) + H2O + succinate(2-) <-> 2-oxoglutarate + cis-3,4-leucopelargonidin + dioxygen | intracellular | 1.14.11.19 | LOC100127010 or LOC100272982 | -
cis-3,4-leucopelargonidin:NADP+ 4-oxidoreductase | 2 H(+) + (+)-dihydrokaempferol + NADPH <-> H(+) + cis-3,4-leucopelargonidin + NADP(+) | intracellular | 1.1.1.219 | LOC100272982 or LOC100127010 | -
leucocyanidin,2-oxoglutarate:oxygen oxidoreductase | 2 H(+) + CO(2) + 2 H2O + succinate(2-) + Pelargonidin <-> 2-oxoglutarate + cis-3,4-leucopelargonidin + dioxygen | intracellular | 1.14.11.19 | LOC100127010 | -
dihydroflavonol,2-oxoglutarate:oxygen oxidoreductase | H(+) + CO(2) + kaempferol + H2O + succinate(2-) <-> (+)-dihydrokaempferol + 2-oxoglutarate + dioxygen | intracellular | 1.14.11.23 | LOC100272992 | -
flavonoid,NADPH:oxygen oxidoreductase (3'-hydroxylating) | H2O + NADP(+) + (+)-taxifolin <-> H(+) + (+)-dihydrokaempferol + dioxygen + NADPH | intracellular | 1.14.13.21, 1.14.13.88 | LOC100273383 or LOC100279887 | -
flavanone,2-oxoglutarate:oxygen oxidoreductase (3-hydroxylating) | (+)-dihydrokaempferol + CO(2) + succinate(2-) <-> 2-oxoglutarate + dioxygen + (S)-naringenin | intracellular | 1.14.11.9 | LOC542712 or LOC542712 | -
(2S)-flavan-4-ol:NADP+ 4-oxidoreductase | H(+) + (S)-naringenin + NADPH <-> NADP(+) + apiforol | intracellular | 1.1.1.219, 1.1.1.234 | LOC100272982 | -
trans-5-O-(4-coumaroyl)-D-quinate,NADPH:oxygen oxidoreductase (3'-hydorxylating) | H(+) + trans-5-O-(4-coumaroyl)-D-quinate + dioxygen + NADPH <-> chlorogenate + H2O + NADP(+) | intracellular | 1.14.13.36 | LOC100191539 or LOC100274274 | -
trans-5-O-(4-coumaroyl)-D-shikimate,NADPH:oxygen oxidoreductase (3'-hydorxylating) | H2O + caffeoylshikimate + NADP(+) <-> H(+) + 4-coumaroylshikimate + dioxygen + NADPH | intracellular | 1.14.13.36 | LOC100191539 or LOC100274274 | -
4-Coumaroyl-CoA:shikimate O-(hydroxycinnamoyl)transferase | CoA + 4-coumaroylshikimate <-> 4-coumaroyl-CoA + shikimate | intracellular | 2.3.1.133 | LOC100194386 or LOC100279386 | -
p-coumaroyl-CoA:quinate hydroxycinnamoyltransferase | CoA + trans-5-O-(4-coumaroyl)-D-quinate <-> 4-coumaroyl-CoA + (-)-quinate | intracellular | 2.3.1.133 | LOC100194386 or LOC100279386 | -
trans-cinnamate,NADPH:oxygen oxidoreductase (4-hydroxylating) | H2O + 4-coumaroyl-CoA + NADP(+) <-> H(+) + dioxygen + NADPH + (E)-cinnamoyl-CoA(4-) | intracellular | 1.14.13.11 | LOC100272756 or LOC100272801 or LOC100272801 or LOC100284998 | -
flavonoid,NADPH:oxygen oxidoreductase (3'-hydroxylating) | H2O + butin + NADP(+) <-> H(+) + liquiritigenin + dioxygen + NADPH | intracellular | 1.14.13.21 | LOC100273383 or LOC100279887 | -
flavonoid,NADPH:oxygen oxidoreductase (3'-hydroxylating) | H2O + NADP(+) + fustin <-> H(+) + Garbanzol + dioxygen + NADPH | intracellular | 1.14.13.21 | LOC100273383 or LOC100279887 | -
5-deoxyleucopelargonidin:NADP+ 4-oxidoreductase | H(+) + Garbanzol + NADPH <-> NADP(+) + 5-Deoxyleucopelargonidin | intracellular | 1.1.1.219 | LOC100272982 | -
flavan-3-ol:NADP+ oxidoreductase | H(+) + 3 H(+) + 2 NADPH + Pelargonidin <-> 2 NADP(+) + (-)-epiafzelechin | intracellular | 1.3.1.77 | LOC100282500 | -
5-deoxyleucocyanidin:NADP+ 4-oxidoreductase | H(+) + fustin + NADPH <-> NADP(+) + Fisetinidol-4beta-ol | intracellular | 1.1.1.219 | LOC100272982 | -
flavonoid,NADPH:oxygen oxidoreductase (3'-hydroxylating) | H(+) + dioxygen + (S)-naringenin + NADPH <-> eriodictyol + H2O + NADP(+) | intracellular | 1.14.13.21, 1.14.13.88 | LOC100273383 or LOC100279887 | -
flavanone,2-oxoglutarate:oxygen oxidoreductase (3-hydroxylating) | CO(2) + succinate(2-) + (+)-taxifolin <-> eriodictyol + 2-oxoglutarate + dioxygen | intracellular | 1.14.11.9 | LOC542712 or LOC542712 | -
(2S)-flavan-4-ol:NADP+ 4-oxidoreductase | H(+) + eriodictyol + NADPH <-> NADP(+) + luteoforol | intracellular | 1.1.1.219, 1.1.1.234 | LOC100272982 | -
flavonoid,NADPH:oxygen oxidoreductase (3'-hydroxylating) | H2O + Luteolin + NADP(+) <-> H(+) + dioxygen + NADPH + Apigenin | intracellular | 1.14.13.21 | LOC100273383 or LOC100279887 | -
dihydroflavonol,2-oxoglutarate:oxygen oxidoreductase | H(+) + CO(2) + H2O + succinate(2-) + quercetin <-> 2-oxoglutarate + dioxygen + (+)-taxifolin | intracellular | 1.14.11.23 | LOC100272992 | -
leucocyanidin,2-oxoglutarate:oxygen oxidoreductase | H(+) + (2R,3S,4S)-leucocyanidin + 2-oxoglutarate + dioxygen <-> H(+) + CO(2) + H2O + succinate(2-) + (+)-taxifolin | intracellular | 1.14.11.19 | LOC100127010 or LOC100272982 | -
leucocyanidin:NADP+ 4-oxidoreductase | H(+) + (2R,3S,4S)-leucocyanidin + NADP(+) <-> 2 H(+) + NADPH + (+)-taxifolin | intracellular | 1.1.1.219 | LOC100272982 or LOC100127010 | -
leucocyanidin,2-oxoglutarate:oxygen oxidoreductase | (2R,3S,4S)-leucocyanidin + 2-oxoglutarate + dioxygen <-> H(+) + CO(2) + 2 H2O + succinate(2-) + cyanidin | intracellular | 1.14.11.-, 1.14.11.19 | LOC100127010 | -
flavan-3-ol:NADP+ oxidoreductase | H(+) + 2 H(+) + 2 NADPH + cyanidin <-> 2 NADP(+) + (-)-catechin | intracellular | 1.3.1.77 | LOC100282500 | -
flavonoid,NADPH:oxygen oxidoreductase (3'-hydroxylating) | H2O + NADP(+) + quercetin <-> H(+) + kaempferol + dioxygen + NADPH | intracellular | 1.14.13.21 | LOC100273383 or LOC100279887 | -
dihydroflavonol,2-oxoglutarate:oxygen oxidoreductase | H(+) + CO(2) + myricetin + H2O + succinate(2-) <-> (+)-dihydromyricetin + 2-oxoglutarate + dioxygen | intracellular | 1.14.11.23 | LOC100272992 | -
leucodelphinidin:NADP+ 4-oxidoreductase | 2 H(+) + (+)-dihydromyricetin + NADPH <-> H(+) + (2R,3S,4S)-leucodelphinidin + NADP(+) | intracellular | 1.1.1.219 | LOC100272982 | -
leucocyanidin,2-oxoglutarate:oxygen oxidoreductase | H(+) + CO(2) + 2 H2O + succinate(2-) + delphinidin <-> 2-oxoglutarate + (2R,3S,4S)-leucodelphinidin + dioxygen | intracellular | 1.14.11.-, 1.14.11.19 | LOC100127010 | -
flavanone,2-oxoglutarate:oxygen oxidoreductase (3-hydroxylating) | CO(2) + succinate(2-) + fustin <-> 2-oxoglutarate + dioxygen + butin | intracellular | 1.14.11.9 | LOC542712 or LOC542712 | -
flavanone lyase (decyclizing) | butin <-> butein | intracellular | 5.5.1.6 | LOC100276821 | -
flavanone,2-oxoglutarate:oxygen oxidoreductase (3-hydroxylating) | CO(2) + (+)-dihydromyricetin + succinate(2-) <-> 2-oxoglutarate + 5,7,3',4',5'-pentahydroxyflavanone + dioxygen | intracellular | 1.14.11.9 | LOC542712 or LOC542712 | -
flavan-3-ol:NADP+ oxidoreductase | H(+) + 2 H(+) + delphinidin + 2 NADPH <-> 2 NADP(+) + (+)-gallocatechin | intracellular | 1.3.1.77 | LOC100282500 | -
Malonyl-CoA:4-Coumaroyl-CoA malonyltransferase(cyclizing) | 3 H(+) + 4-coumaroyl-CoA + 3 malonyl-CoA(5-) <-> 4 CoA + 2',4,4',6'-tetrahydroxychalcone + 3 CO(2) | intracellular | 2.3.1.74 | LOC100274415 or LOC100282642 | -
flavanone lyase (decyclizing) | H(+) + 2',4,4',6'-tetrahydroxychalcone <-> H(+) + (S)-naringenin | intracellular | 5.5.1.6 | LOC100276821 | -
malonyl-CoA:feruloyl-CoA malonyltransferase (cyclizing) | 3 H(+) + 3 malonyl-CoA(5-) + feruloyl-CoA <-> 4 CoA + 3 CO(2) + Homoeriodictyol chalcone | intracellular | 2.3.1.74 | LOC100274415 or LOC100282642 | -
p-coumaroyl-CoA:caffeoyl-CoA 3-hydroxylase | 4-coumaroyl-CoA <-> caffeoyl-CoA | intracellular | 1.14.13.- | LOC100191539 or LOC100274274 | -